Organism: Ceratophyllum demersum
Source: MapMan bin assignment (PLAZA 5.0)

Genes assigned to this bin (1):
- CDE06G0472

MapMan bin: Chromatin organisation > DNA methylation > ROS1-mediated DNA demethylation > regulatory factor (MEM1)
Identifier: 12.5.3.3
Parent bin: Chromatin organisation > DNA methylation > ROS1-mediated DNA demethylation
